Iron-sulfur cluster biosynthesis in Parasutterella excrementihominis YIT 11859

Class: Cofactor biosynthesis. Proteins placed by automatic annotation (unreviewed entries).

Member: cysteine desulfurase (EC 2.8.1.7). Genes: iscS (HMPREF9439_01562, F3QKU8)
  (sulfur carrier)-H + L-cysteine = (sulfur carrier)-SH + L-alanine [RHEA:43892]
